Organism: Marchantia polymorpha
Source: MapMan bin assignment (PLAZA 5.0)

4-hydroxybenzoate:polyprenyl diphosphate transferase (1):
Mapoly0100s0056

Hexaprenyldihydroxybenzoate O-methyltransferase (1):
Mapoly0024s0082

C-methyltransferase (1):
Mapoly0052s0093

Hydroxylase (1):
Mapoly0028s0013

MapMan bin: Coenzyme metabolism > prenylquinone biosynthesis > ubiquinone biosynthesis
Identifier: 7.8.3
Parent bin: Coenzyme metabolism > prenylquinone biosynthesis
Child terms with annotated genes: Coenzyme metabolism > prenylquinone biosynthesis > ubiquinone biosynthesis > 4-hydroxybenzoate:polyprenyl diphosphate transferase (COQ2) (1); Coenzyme metabolism > prenylquinone biosynthesis > ubiquinone biosynthesis > hexaprenyldihydroxybenzoate O-methyltransferase (COQ3) (1); Coenzyme metabolism > prenylquinone biosynthesis > ubiquinone biosynthesis > C-methyltransferase (COQ5) (1); Coenzyme metabolism > prenylquinone biosynthesis > ubiquinone biosynthesis > hydroxylase (COQ6) (1)
